Thiamine metabolism in Caloranaerobacter azorensis H53214
Subsystem of Caloranaerobacter_azorensis_H53214_SEED_model (LuisSoares/MMinte), a genome-scale metabolic model of Caloranaerobacter azorensis H53214. It holds 5 reactions and 9 genes.
The model file names no subsystems; reactions are grouped by the subsystem or pathway that their identifiers have in BiGG, VMH, KEGG or MetaCyc, so a group may be only a fragment of its pathway.

1. 2 methyl 4 amino 5 hydroxymethylpyrimidine diphosphate 4 methyl 5 2 phosphoethyl thiazole 2 methyl 4 aminopyridine 5 methenyltransferase (rxn02305_c0), EC 2.5.1.3
   4-Methyl-5--2-phosphoethyl-thiazole + 4-Amino-2-methyl-5-diphosphomethylpyrimidine <=> PPi + Thiamine phosphate  (cytosol_0)
   Genes: fig|1156417.3.peg.1659 or fig|1156417.3.peg.1657

2. Thiamin diphosphate phosphohydrolase (rxn00436_c0), EC 3.6.1.15
   H2O + TPP <=> Phosphate + 2 H+ + Thiamine phosphate  (cytosol_0)
   Genes: RefSeq.1156417.3.AZTB01000027.CDS.12140.12748.rev

3. ATP thiamine diphosphotransferase (rxn00440_c0), EC 2.7.6.2
   ATP + Thiamin <=> AMP + TPP + H+  (cytosol_0)
   Genes: fig|1156417.3.peg.460

4. Thiamin hydrolase (rxn01537_c0), EC 3.5.99.2
   H2O + Thiamin => H+ + Toxopyrimidine + 4-Methyl-5--2-hydroxyethyl-thiazole  (cytosol_0)
   Genes: fig|1156417.3.peg.2298 or RefSeq.1156417.3.AZTB01000096.CDS.2685.3410.fwd or fig|1156417.3.peg.2028

5. 1-Deoxy-D-xylulose-5-phosphate pyruvate-lyase (carboxylating) (rxn03909_c0), EC 2.2.1.7
   Pyruvate + H+ + Glyceraldehyde3-phosphate => CO2 + 1-deoxy-D-xylulose5-phosphate  (cytosol_0)
   Genes: fig|1156417.3.peg.39 or RefSeq.1156417.3.AZTB01000001.CDS.34039.35904.rev